Phytohormone action > cytokinin > conjugation and degradation
Vanilla planifolia, MapMan bin assignment (PLAZA 5.0)

Identifier: 11.4.3
Parent bin: Phytohormone action > cytokinin
Child terms with annotated genes: Phytohormone action > cytokinin > conjugation and degradation > UDP-dependent glycosyl transferase (5); Phytohormone action > cytokinin > conjugation and degradation > cytokinin dehydrogenase (11)

Phytohormone action > cytokinin > conjugation and degradation > UDP-dependent glycosyl transferase (5):
- HPP92_005000
- HPP92_002381
- HPP92_004997
- HPP92_004999
- HPP92_026754

Phytohormone action > cytokinin > conjugation and degradation > cytokinin dehydrogenase (11):
- HPP92_012553
- HPP92_012478
- HPP92_014159
- HPP92_006702
- HPP92_014178
- HPP92_024004
- HPP92_008561
- HPP92_019324
- HPP92_016196
- HPP92_014142
- HPP92_007305
